Organism: Caloramator quimbayensis. Proteins placed by automatic annotation (unreviewed entries).

Sub-pathway: L-proline from L-glutamate 5-semialdehyde
Step 1 of 1: pyrroline-5-carboxylate reductase (EC 1.5.1.2). Genes: proC (SAMN05443428_107124, A0A1T4XCL7)
  L-proline + NAD(+) = (S)-1-pyrroline-5-carboxylate + NADH + 2 H(+) [RHEA:14105]
  L-proline + NADP(+) = (S)-1-pyrroline-5-carboxylate + NADPH + 2 H(+) [RHEA:14109]

Pathway: L-proline biosynthesis (amino-acid biosynthesis) in Caloramator quimbayensis.
